Lelliottia_amnigena_S43_bc43_testmultiplegenomes (TheMEMOLab/SalmonMicrobialGenomeAtlas_SMGA): Butanoate metabolism
Organism: Lelliottia amnigena
3 reactions and 7 genes.
The model file names no subsystems; reactions are grouped by the subsystem or pathway that their identifiers have in BiGG, VMH, KEGG or MetaCyc, so a group may be only a fragment of its pathway.

reaction | equation | compartment | EC | gene rule | PMID
R_rxn00988: Acetoacetate CoA ligase AMP forming | ATP + Coenzyme A + Acetoacetate => H+ + Diphosphate + AMP + Acetoacetyl-CoA | cytosol | 6.2.1.16 | Lelliottia_amnigena_S43_bc43__testmultiplegenomes.RAST.CDS.7803 or Lelliottia_amnigena_S43_bc43__testmultiplegenomes.RAST.CDS.7804 or Lelliottia_amnigena_S43_bc43__testmultiplegenomes.RAST.CDS.7805 or Lelliottia_amnigena_S43_bc43__testmultiplegenomes.RAST.CDS.2400 | -
R_rxn15383: S 2 Hydroxy 2 methyl 3 oxobutanoate carboxy lyase | H+ + alac_S => CO2 + actn_R | cytosol | 4.1.1.5 | Lelliottia_amnigena_S43_bc43__testmultiplegenomes.RAST.CDS.1668 | -
R_rxn39373: R Butane 2 3 diol NAD plus oxidoreductase | Nicotinamide adenine dinucleotide + R R 2 3 Butanediol <=> H+ + Nicotinamide adenine dinucleotide - reduced + actn_R | cytosol | 1.1.1.4 | Lelliottia_amnigena_S43_bc43__testmultiplegenomes.RAST.CDS.1665 or Lelliottia_amnigena_S43_bc43__testmultiplegenomes.RAST.CDS.1666 | -